KDO(2)-lipid A biosynthesis in Desulfovibrio ferrophilus

Class: Glycolipid biosynthesis. Proteins placed by automatic annotation (unreviewed entries).

Other members. Genes: acpP (DFE_2219, A0A2Z6B0G4)
